Ribosome - Deinococcus gobiensis
KEGG pathway dgo03010
Organism: Deinococcus gobiensis (Prokaryotes > Bacteria > Deinococcota > Deinococcus)
Projected from a reference pathway through KEGG orthologs, so not all of it need apply to this organism.
Class: Genetic Information Processing > Translation

Genes:
* DGo_CAr003: 16S ribosomal RNA [K01977]
* DGo_CAr004: 16S ribosomal RNA [K01977]
* DGo_CAr009: 16S ribosomal RNA [K01977]
* DGo_CAr010: 16S ribosomal RNA [K01977]
* DGo_CAr015: 16S ribosomal RNA [K01977]
* DGo_CAr001: 23S ribosomal RNA [K01980]
* DGo_CAr005: 23S ribosomal RNA [K01980]
* DGo_CAr008: 23S ribosomal RNA [K01980]
* DGo_CAr012: 23S ribosomal RNA [K01980]
* DGo_CAr014: 23S ribosomal RNA [K01980]
* DGo_CAr002: 5S ribosomal RNA [K01985]
* DGo_CAr006: 5S ribosomal RNA [K01985]
* DGo_CAr007: 5S ribosomal RNA [K01985]
* DGo_CAr011: 5S ribosomal RNA [K01985]
* DGo_CAr013: 5S ribosomal RNA [K01985]
* DGo_CA2340: putative ribosomal protein S1 [K02945]
* rpsB (DGo_CA1839): 30S ribosomal protein S2 [K02967]
* rpsC (DGo_CA2584): 30S ribosomal protein S3 [K02982]
* rpsD (DGo_CA2564): 30S ribosomal protein S4 [K02986]
* rpsE (DGo_CA2573): 30S ribosomal protein S5 [K02988]
* rpsF (DGo_CA0125): 30S ribosomal protein S6 [K02990]
* DGo_CA2595: 30S ribosomal protein S7 [K02992]
* rpsH (DGo_CA2576): 30S ribosomal protein S8 [K02994]
* rpsI (DGo_CA2243): 30S ribosomal protein S9 [K02996]
* DGo_CA2591: 30S ribosomal protein S10 [K02946]
* rpsK (DGo_CA2565): 30S ribosomal protein S11 [K02948]
* DGo_CA2596: putative 30S ribosomal protein S12 [K02950]
* rpsM (DGo_CA2566): 30S ribosomal protein S13 [K02952]
* rpsN (DGo_CA2577): 30S ribosomal protein S14 type Z [K02954]
* rpsO (DGo_CA2611): 30S ribosomal protein S15 [K02956]
* rpsP (DGo_CA1200): 30S ribosomal protein S16 [K02959]
* rpsQ (DGo_CA2581): 30S ribosomal protein S17 [K02961]
* rpsR (DGo_CA0127): 30S ribosomal protein S18 [K02963]
* rpsS (DGo_CA2586): 30S ribosomal protein S19 [K02965]
* rpsT (DGo_CA2087): 30S ribosomal protein S20 [K02968]
* rplA (DGo_CA1139): 50S ribosomal protein L1 [K02863]
* rplB (DGo_CA2587): 50S ribosomal protein L2 [K02886]
* rplC (DGo_CA2590): 50S ribosomal protein L3 [K02906]
* rplD (DGo_CA2589): 50S ribosomal protein L4 [K02926]
* rplE (DGo_CA2578): 50S ribosomal protein L5 [K02931]
* rplF (DGo_CA2575): 50S ribosomal protein L6 [K02933]
* rplI (DGo_CA0128): 50S ribosomal protein L9 [K02939]
* DGo_CA1138: putative 50S ribosomal protein L10 [K02864]
* rplK (DGo_CA1140): 50S ribosomal protein L11 [K02867]
* rplL (DGo_CA1137): 50S ribosomal protein L7/L12 [K02935]
* rplM (DGo_CA2244): 50S ribosomal protein L13 [K02871]
* rplN (DGo_CA2580): 50S ribosomal protein L14 [K02874]
* rplO (DGo_CA2571): 50S ribosomal protein L15 [K02876]
* rplP (DGo_CA2583): 50S ribosomal protein L16 [K02878]
* rplQ (DGo_CA2562): 50S ribosomal protein L17 [K02879]
* rplR (DGo_CA2574): Primase/topoisomerase like protein [K02881]
* DGo_CA2262: putative 50S ribosomal protein L19 [K02884]
* rplT (DGo_CA0890): 50S ribosomal protein L20 [K02887]
* rplU (DGo_CA2934): 50S ribosomal protein L21 [K02888]
* rplV (DGo_CA2585): 50S ribosomal protein L22 [K02890]
* rplW (DGo_CA2588): 50S ribosomal protein L23 [K02892]
* rplX (DGo_CA2579): 50S ribosomal protein L24 [K02895]
* DGo_CA2479: 50S ribosomal protein L25 [K02897]
* rpmA (DGo_CA2935): Ribosomal protein L27-like protein [K02899]
* rpmB (DGo_CA2603): Ribosomal protein L28 [K02902]
* DGo_CA2809: Ribosomal protein L28 [K02902]
* DGo_CA2582: 50S ribosomal protein L29 [K02904]
* rpmD (DGo_CA2572): 50S ribosomal protein L30 [K02907]
* rpmE (DGo_CA2344): 50S ribosomal protein L31 [K02909]
* rpmF (DGo_CA2895): 50S ribosomal protein L32 [K02911]
* rpmG (DGo_CA1143): 50S ribosomal protein L33 [K02913]
* DGo_CA1235: hypothetical protein [K02914]
* rpmI (DGo_CA0889): 50S ribosomal protein L35 [K02916]
* DGo_CA2567: Ribosomal protein L36 [K02919]
